MapMan bin: Protein biosynthesis > ribosome biogenesis > rRNA biosynthesis > post-transcriptional rRNA modification > methylation > rRNA adenosine dimethylase (PFC)
Species: Arabidopsis thaliana
Database: MapMan bin assignment (PLAZA 5.0)
Identifier: 17.1.1.2.1.3
Parent bin: Protein biosynthesis > ribosome biogenesis > rRNA biosynthesis > post-transcriptional rRNA modification > methylation

Genes assigned to this bin (1):
- PFC1 (Ribosomal RNA adenine dimethylase family protein)
